2-deoxy-D-ribose 1-phosphate degradation in Mycolicibacterium thermoresistibile ATCC 19527

Class: Carbohydrate degradation. Proteins placed by automatic annotation (unreviewed entries).

Sub-pathway: D-glyceraldehyde 3-phosphate and acetaldehyde from 2-deoxy-alpha-D-ribose 1-phosphate
Step 2 of 2: deoxyribose-phosphate aldolase (EC 4.1.2.4). Genes: deoC (KEK_15443, G7CHJ6)
  2-deoxy-D-ribose 5-phosphate = D-glyceraldehyde 3-phosphate + acetaldehyde [RHEA:12821]
